Ion homeostasis

Organism: Schizosaccharomyces pombe
Source: Reactome R-SPO-5578775; GO: regulation of cardiac conduction (GO:1903779)

Inferred computationally, by protein orthology, from the curated human pathway; names of forms and residue numbers follow that pathway's proteins.

Part of: Cardiac conduction

References, PMID: 17017901, 26140724

Steps (the source gives no order):

Reaction 1: ATP2B4 binds to NOS1, inhibiting it
Equation: NOS1 (ccr1) [cytosol] + ATP2B4 (pmc1) [plasma membrane] -> ATP2B4:NOS1 [plasma membrane]
Where:
  ATP2B4:NOS1 = complex of NOS1 (ccr1), ATP2B4 (pmc1)
References, PMID: 19278978, 23549614

Reaction 2: PMCA extrusion of Ca2+
Equation: Ca2+ [cytosol] -> Ca2+ [extracellular region]
Enzyme or catalyst: PMCAs [plasma membrane], P-type calcium transporter activity (EC 7.2.2.10)
Where:
  PMCAs = any of ATP2B1 (pmc1), ATP2B2 (pmc1), ATP2B4 (pmc1)
References, PMID: 15709690, 6218823, 5961668, 2844759

Participating genes (2): ccr1, pmc1